# Cellular respiration > oxidative phosphorylation > NADH dehydrogenase complex > non-core modules > alpha subcomplex > component NDUFA12

Organism: Phyllostachys edulis
Source: MapMan bin assignment (PLAZA 5.0)

Genes assigned to this bin (2):
- PH02Gene03959
- PH02Gene33921

Identifier: 2.4.1.4.1.9
Parent bin: Cellular respiration > oxidative phosphorylation > NADH dehydrogenase complex > non-core modules > alpha subcomplex
